One subsystem of AGORA2 Lactobacillus gasseri ERR1203930, a genome-scale metabolic model of Lactobacillus gasseri ERR1203930, version 2.01: 18 reactions and 1 gene.
Reactions are grouped by the subsystem they have in other AGORA2 strains.

- 4-hydroxybenzoate + all-trans-Octaprenyl diphosphate => 3-Octaprenyl-4-hydroxybenzoate + Diphosphate in the cytoplasm. Hydroxybenzoate octaprenyltransferase (EC 2.5.1.39), no gene assigned.
- 3-Octaprenyl-4-hydroxybenzoate + H+ => 2-Octaprenylphenol + CO2 in the cytoplasm. Octaprenyl-hydroxybenzoate decarboxylase (EC 4.1.1.-), encoded by ERR1203930.contigs.RAST.CDS.1811.
- 2-Octaprenylphenol + 2 ATP + 3 H2O + NAD+ => 2-Octaprenyl-6-hydroxyphenol + 2 ADP + 3 H+ + NADH + 2 phosphate in the cytoplasm. 2-Octaprenylphenol hydroxylase (anaerobic), no gene assigned.
- 2-Octaprenyl-6-hydroxyphenol + S-Adenosyl-L-methionine => 2-Octaprenyl-6-methoxyphenol + S-Adenosyl-L-homocysteine + H+ in the cytoplasm. 2-octaprenyl-6-hydroxyphenol methylase (EC 2.1.1.222, 2.1.1.64), no gene assigned.
- 2-Octaprenyl-6-methoxyphenol + 2 ATP + 3 H2O + NAD+ => 2-Octaprenyl-6-methoxy-1,4-benzoquinol + 2 ADP + 3 H+ + NADH + 2 phosphate in the cytoplasm. 2-octaprenyl-6-methoxyphenol hydroxylase (anaerobic) (EC 1.14.13.-), no gene assigned.
- 2-Octaprenyl-6-methoxy-1,4-benzoquinol + S-Adenosyl-L-methionine => 2-Octaprenyl-3-methyl-6-methoxy- 1,4-benzoquinol + S-Adenosyl-L-homocysteine + H+ in the cytoplasm. 2-Octaprenyl-6-methoxy-benzoquinol methylase (EC 2.1.1.201), no gene assigned.
- 2-Octaprenyl-3-methyl-6-methoxy- 1,4-benzoquinol + 2 ATP + 3 H2O + NAD+ => 2-Octaprenyl-3-methyl-5-hydroxy-6-methoxy-1,4-benzoquinol + 2 ADP + 3 H+ + NADH + 2 phosphate in the cytoplasm. 2-Octaprenyl-3-methyl-6-methoxy-1,4-benzoquinol hydroxylase (anaerobic) (EC 1.14.13.-), no gene assigned.
- 2-Octaprenyl-3-methyl-5-hydroxy-6-methoxy-1,4-benzoquinol + S-Adenosyl-L-methionine => S-Adenosyl-L-homocysteine + H+ + Ubiquinol-8 in the cytoplasm. 3-Dimethylubiquinonol 3-methyltransferase (EC 2.1.1.64), no gene assigned.
- S-Adenosyl-L-homocysteine + H+ + Menaquinone 7 => 2-Demethylmenaquinone 7 + S-Adenosyl-L-methionine in the cytoplasm. S-adenosylmethione:2-demthylmenaquinone methyltransferase (menaquinone 7), reversed (EC 2.1.1.163), no gene assigned.
- 2-Demethylmenaquinone 7 + CO2 + NADH + Diphosphate => 1,4-Dihydroxy-2-naphthoate + all-trans-Heptaprenyl diphosphate + NAD+ in the cytoplasm. 1,4-dihydroxy-2-naphthoate polyprenyltransferase (EC 2.5.1.74), no gene assigned.
- 1,4-Dihydroxy-2-naphthoate + H+ + all-trans-Octaprenyl diphosphate => 2-Demethylmenaquinol 8 + CO2 + Diphosphate in the cytoplasm. 1,4-dihydroxy-2-naphthoate octaprenyltransferase (EC 2.5.1.74), no gene assigned.
- 2-Demethylmenaquinone 8 + S-Adenosyl-L-methionine => S-Adenosyl-L-homocysteine + H+ + Menaquinone 8 in the cytoplasm. S-adenosylmethione:2-demthylmenaquinone methyltransferase (menaquinone 8), no gene assigned.
- 2-Oxoglutarate + H+ + Isochorismate <=> 2-Succinyl-6-hydroxy-2,4-cyclohexadiene-1-carboxylate + CO2 + Pyruvate in the cytoplasm. 2 succinyl 6 hydroxy 2 4 cyclohexadiene 1 carboxylate synthase (EC 4.2.99.20, 2.2.1.9), no gene assigned.
- 2-Succinyl-6-hydroxy-2,4-cyclohexadiene-1-carboxylate => H2O + o-Succinylbenzoate in the cytoplasm. O-succinylbenzoate-CoA synthase (EC 4.2.1.-), no gene assigned.
- ATP + CoA + o-Succinylbenzoate => AMP + Diphosphate + O-Succinylbenzoyl-CoA in the cytoplasm. o-succinylbenzoate-CoA ligase (EC 6.2.1.26), no gene assigned.
- O-Succinylbenzoyl-CoA => CoA + 1,4-Dihydroxy-2-naphthoate in the cytoplasm. naphthoate synthase (EC 4.1.3.36), no gene assigned.
- 4-hydroxybenzoate + Pyruvate <=> chorismate in the cytoplasm. 4-hydroxybenzoate:pyruvate ligase, reversible, no gene assigned.
- chorismate <=> Isochorismate in the cytoplasm. isochorismate synthase (EC 5.4.99.6), no gene assigned.

Subsystem: Ubiquinone and other terpenoid-quinone biosynthesis